Pathway: Chlorocyclohexane and chlorobenzene degradation - Dinoroseobacter shibae
KEGG pathway dsh00361
Organism: Dinoroseobacter shibae (Prokaryotes > Bacteria > Alphaproteobacteria > Dinoroseobacter)
The steps and any description are KEGG's general ones. This genome's genes are matched to them by orthology.
Class: Metabolism > Xenobiotics biodegradation and metabolism

[Reactions]
  Benzene-1,2,4-triol => 2-Maleylacetate. Benzene-1,2,4-triol + Oxygen <=> 2-Maleylacetate (R03891, EC 1.13.11.37). Catalysed by hydroxyquinol 1,2-dioxygenase: Dshi_0961.
  Chloroacetic acid => Glycolate. Chloroacetic acid + H2O <=> Glycolate + Hydrochloric acid (R05287, EC 3.8.1.2, 3.8.1.3). Catalysed by 2-haloacid dehalogenase: dhlB (Dshi_2700); haloacetate dehalogenase: dehH (Dshi_2992).
